Organism: Salinimonas marina. Proteins placed by automatic annotation (unreviewed entries).

Member: acyl phosphate:glycerol-3-phosphate acyltransferase (EC 2.3.1.275). Genes: plsY (IT774_14075, A0A7S9DXS6)
  an acyl phosphate + sn-glycerol 3-phosphate = a 1-acyl-sn-glycero-3-phosphate + phosphate [RHEA:34075]
Member: phosphate acyltransferase (EC 2.3.1.274). Genes: plsX (IT774_09380, A0A7S9HF01)
  a fatty acyl-[ACP] + phosphate = an acyl phosphate + holo-[ACP] [RHEA:42292]

Pathway: phospholipid metabolism (lipid metabolism) in Salinimonas marina.
